Tissierellaceae bacterium Q1

Carbohydrate-active enzymes of this genome, by CAZy family (locus or protein name [GenBank protein]).
Taxonomy ID: 3453118
Lineage: cellular organisms; Bacteria; Bacillati; Bacillota; Tissierellia; Tissierellales; Tissierellaceae; unclassified Tissierellaceae
Glycoside Hydrolases (GH) in 6 proteins; GlycosylTransferases (GT) in 15 proteins; Carbohydrate Esterases (CE) in 3 proteins; Carbohydrate-Binding Modules (CBM) in 5 proteins

GH23 (2): ACS05C_03920 [XYW85822.1]; ACS05C_09510 [XYW84263.1]
GH73 (1): ACS05C_09565 [XYW84274.1]
GH77 (1): ACS05C_04510 (MalQ) [XYW85936.1]
GT4 (3): ACS05C_07560 [XYW83881.1]; ACS05C_09640 [XYW84289.1]; ACS05C_05560 [XYW86141.1]
GT5 (1): ACS05C_11380 (GlgA) [XYW84624.1]
GT26 (1): ACS05C_05555 [XYW86140.1]
GT28 (1): ACS05C_03200 (MurG) [XYW85685.1]
GT35 (1): ACS05C_11385 [XYW84625.1]
GT51 (2): ACS05C_03350 [XYW85715.1]; ACS05C_12850 [XYW84913.1]
GT119 (4): ACS05C_04060 [XYW85848.1]; ACS05C_06525 (RodA) [XYW86326.1]; ACS05C_03205 (FtsW) [XYW85686.1]; ACS05C_01530 [XYW85379.1]
GT121 (1): ACS05C_05565 [XYW86142.1]
GTnc (1): ACS05C_05580 [XYW86145.1]
CE4 (3): ACS05C_02515 [XYW85553.1]; ACS05C_01480 [XYW85369.1]; ACS05C_00570 [XYW85215.1]
CBM48+GH13 (2): ACS05C_11365 (GlgB) [XYW84621.1]; ACS05C_11390 (PulA) [XYW84626.1]
CBM50 (1): ACS05C_11460 [XYW84640.1]
CBM50+CBM50 (1): ACS05C_07890 [XYW83945.1]
CBM50+CBM50+CBM50+CBM50 (1): ACS05C_08490 [XYW84064.1]